Organism: Amborella trichopoda
Source: AmborellaCyc enzyme list, placed on PMN pathways by enzyme name (computationally predicted pathway/genome database)

Reaction steps:
1. protoheme + 3 dioxygen + 6 reduced ferredoxin [iron-sulfur] cluster + 8 H+ => biliverdin-IX-α + Fe2+ + carbon monoxide + 6 oxidized ferredoxin [iron-sulfur] cluster + 3 H2O (EC 1.14.15.20)
   enzyme: heme oxygenase, encoded by V1.0_SCAFFOLD00078.33, V1.0_SCAFFOLD00024.207
2. biliverdin-IX-α + 2 reduced ferredoxin [iron-sulfur] cluster + 2 H+ => (3Z)-phytochromobilin + 2 oxidized ferredoxin [iron-sulfur] cluster (EC 1.3.7.4)
   enzyme: phytochromobilin:ferredoxin oxidoreductase, encoded by V1.0_SCAFFOLD00053.73
3. (3Z)-phytochromobilin => (3E)-phytochromobilin (EC 5.2.1)
   no enzyme is linked to this step in the database

Genes (3): V1.0_SCAFFOLD00078.33, V1.0_SCAFFOLD00024.207, V1.0_SCAFFOLD00053.73

Pathway name: phytochromobilin biosynthesis

Identifier: PWY-7170
Pathway class: Cofactor, Carrier, and Vitamin Biosynthesis
Linked pathways: protoheme -> heme b biosynthesis I (aerobic)
Evidence in the reference record: experimental
References: PMID 16428602

Summary (from the reference record of this pathway):
Phytochromes are photoreceptors that respond to red and far-red light in photosynthetic organisms. Phytochromes are dimeric proteins with each monomer covalently attached with a bilin chromophore [PMID 16387836, 20534495]. The plant bilin chromophore (3E)-phytochromobilin is synthesized from heme in the chloroplast. The assembly of phytochrome occurs in the cytoplasm. The committed step in phytochromobilin biosynthesis is catalyzed by heme oxygenase (HO). Although HOs with other regiospecificities were known from bacteria and insects, the Arabidopsis HOs were shown to only produce biliverdin (BV) IXalpha isomer from heme [PMID 19860740]. BV is subsequently reduced in plants to (3Z)- and (3E)-phytochromobilin [PMID 7744741]. It's not clear whether the isomerization of (3Z) to (3E)-phytochromobilin is enzyme catalyzed or spontaneous. Different BV reductases with unique double bond specificities found in different organisms divert BV to distinct end products, such as bilirubin in mammals, phycocyanobilin and phycoerythrobilin in cyanobacteria and red algae, and phytochromobilin in plants and green algae [PMID 11283349].
